Biotin biosynthesis II

Organism: Corchorus olitorius
Source: Plant Reactome R-COL-1119610; GO: biotin biosynthetic process (GO:0009102)

Inferred computationally, by protein orthology, from the curated rice pathway; names of forms and residue numbers follow that pathway's proteins.

Part of: Cofactor biosyntheses

Steps in order:

(1) 8-amino-7-oxononanoate synthase
pimeloyl-CoA + L-Ala -> 7-keto-8-aminopelargonate + CO2 + CoA-SH
Location: cytosol
Catalysed by: 8-amino-7-oxononanoate synthase, 8-amino-7-oxononanoate synthase activity (EC 2.3.1.47)
Where:
  L-Ala = L-alanine zwitterion
  7-keto-8-aminopelargonate = 8-amino-7-oxononanoic acid
  CoA-SH = coenzyme A(4-)
  8-amino-7-oxononanoate synthase = any of A0A1R3H5B9, A0A1R3JMV8, Homologues of serine palmitoyltransferase 2 (LOC_OS11G31640.1)
  Homologues of serine palmitoyltransferase 2 (LOC_OS11G31640.1) = any of A0A1R3JWW8, A0A1R3JG19
Next: step 2

(2) adenosylmethionine--8-amino-7-oxononanoate aminotransferase
7-keto-8-aminopelargonate + AdoMet -> S-adenosyl-4-methylthio-2-oxobutanoate + 7,8-diaminopelargonate
Location: cytosol
Catalysed by: adenosylmethionine--8-amino-7-oxononanoate transaminase, S-adenosyl-L-methionine:8-amino-7-oxononanoate transaminase activity (EC 2.6.1.62)
Where:
  AdoMet = S-adenosyl-L-methionine zwitterion
  S-adenosyl-4-methylthio-2-oxobutanoate = S-adenosyl-4-methylthio-2-oxobutanoic acid
  7,8-diaminopelargonate = 7,8-diaminononanoic acid
  adenosylmethionine--8-amino-7-oxononanoate transaminase = any of A0A1R3GAY7, A0A1R3H5W1

(3) biotin synthase
a sulfurated sulfur donor + a sulfur donor + dethiobiotin -> an unsulfurated sulfur acceptor + 9-mercaptodethiobiotin
Location: cytosol
Catalysed by: A0A1R3JSI4, biotin synthase activity (EC 2.8.1.6)
Next: step 4

(4) biotin synthase
9-mercaptodethiobiotin -> Btn
Location: cytosol
Catalysed by: A0A1R3JSI4, biotin synthase activity (EC 2.8.1.6)
Where:
  Btn = biotin

Members (7): A0A1R3GAY7, A0A1R3H5B9, A0A1R3H5W1, A0A1R3JG19, A0A1R3JMV8, A0A1R3JSI4, A0A1R3JWW8